Pentose phosphate pathway in Actinomyces johnsonii F0542

Class: Carbohydrate degradation. Proteins placed by automatic annotation (unreviewed entries).

Sub-pathway: D-ribulose 5-phosphate from D-glucose 6-phosphate (oxidative stage)
Step 1 of 3: glucose-6-phosphate dehydrogenase (NADP(+)) (EC 1.1.1.49); glucose-6-phosphate dehydrogenase [NAD(P)(+)] (EC 1.1.1.363). Genes: zwf (HMPREF1979_00321, U1QVW9)
  D-glucose 6-phosphate + NADP(+) = 6-phospho-D-glucono-1,5-lactone + NADPH + H(+) [RHEA:15841]
Step 2 of 3: 6-phosphogluconolactonase (EC 3.1.1.31). Genes: pgl (HMPREF1979_00323, U1QUQ6)
  6-phospho-D-glucono-1,5-lactone + H2O = 6-phospho-D-gluconate + H(+) [RHEA:12556]
Step 3 of 3: phosphogluconate dehydrogenase (NADP(+)-dependent, decarboxylating) (EC 1.1.1.44). Genes: HMPREF1979_00319 (U1S4R0)
  6-phospho-D-gluconate + NADP(+) = D-ribulose 5-phosphate + CO2 + NADPH [RHEA:10116]
